Peptidoglycan biosynthesis in Enterococcus thailandicus

Class: Cell wall biogenesis. Proteins placed by automatic annotation (unreviewed entries).

Member: D-alanine--D-alanine ligase (EC 6.3.2.4). Genes: ddl (A6E74_06455, A0A179ER38)
  2 D-alanine + ATP = D-alanyl-D-alanine + ADP + phosphate + H(+) [RHEA:11224]
Member: UDP-N-acetylmuramate dehydrogenase (EC 1.3.1.98). Genes: murB (A6E74_11720, A0A179EUL7)
  UDP-N-acetyl-alpha-D-muramate + NADP(+) = UDP-N-acetyl-3-O-(1-carboxyvinyl)-alpha-D-glucosamine + NADPH + H(+) [RHEA:12248]
Member: glutamate racemase (EC 5.1.1.3). Genes: murI (A6E74_03935, A0A179EUC8)
  L-glutamate = D-glutamate [RHEA:12813]
Member: UDP-N-acetylmuramoyl-L-alanine--D-glutamate ligase (EC 6.3.2.9). Genes: murD (A6E74_00655, A0A179EUI7)
  UDP-N-acetyl-alpha-D-muramoyl-L-alanine + D-glutamate + ATP = UDP-N-acetyl-alpha-D-muramoyl-L-alanyl-D-glutamate + ADP + phosphate + H(+) [RHEA:16429]
Member: UDP-N-acetylmuramoyl-L-alanyl-D-glutamate--L-lysine ligase (EC 6.3.2.7). Genes: murE (A6E74_12140, A0A179ETV0)
  UDP-N-acetyl-alpha-D-muramoyl-L-alanyl-D-glutamate + L-lysine + ATP = UDP-N-acetyl-alpha-D-muramoyl-L-alanyl-gamma-D-glutamyl-L-lysine + ADP + phosphate + H(+) [RHEA:17969]
Member: UDP-N-acetylglucosamine 1-carboxyvinyltransferase (EC 2.5.1.7). Genes: murA (A6E74_07660, A0A179EQM1), murA (A6E74_00245, A0A179EUG0)
  phosphoenolpyruvate + UDP-N-acetyl-alpha-D-glucosamine = UDP-N-acetyl-3-O-(1-carboxyvinyl)-alpha-D-glucosamine + phosphate [RHEA:18681]
Member: phospho-N-acetylmuramoyl-pentapeptide-transferase (EC 2.7.8.13). Genes: mraY (A6E74_00650, A0A179EUR4)
  UDP-N-acetyl-alpha-D-muramoyl-L-alanyl-gamma-D-glutamyl-L-lysyl-D-alanyl-D-alanine + di-trans,octa-cis-undecaprenyl phosphate = Mur2Ac(oyl-L-Ala-gamma-D-Glu-L-Lys-D-Ala-D-Ala)-di-trans,octa-cis-undecaprenyl diphosphate + UMP [RHEA:21920]
Member: undecaprenyldiphospho-muramoylpentapeptide beta-N-acetylglucosaminyltransferase (EC 2.4.1.227). Genes: murG (A6E74_00660, A0A179EUM5)
  Mur2Ac(oyl-L-Ala-gamma-D-Glu-L-Lys-D-Ala-D-Ala)-di-trans,octa-cis-undecaprenyl diphosphate + UDP-N-acetyl-alpha-D-glucosamine = beta-D-GlcNAc-(1->4)-Mur2Ac(oyl-L-Ala-gamma-D-Glu-L-Lys-D-Ala-D-Ala)-di-trans,octa-cis-undecaprenyl diphosphate + UDP + H(+) [RHEA:23192]
Member: UDP-N-acetylmuramate--L-alanine ligase (EC 6.3.2.8). Genes: murC (A6E74_02310, A0A179ESQ7)
  UDP-N-acetyl-alpha-D-muramate + L-alanine + ATP = UDP-N-acetyl-alpha-D-muramoyl-L-alanine + ADP + phosphate + H(+) [RHEA:23372]
Member: UDP-N-acetylmuramoyl-tripeptide--D-alanyl-D-alanine ligase (EC 6.3.2.10). Genes: murF (A6E74_06450, A0A179ES47)
  D-alanyl-D-alanine + UDP-N-acetyl-alpha-D-muramoyl-L-alanyl-gamma-D-glutamyl-meso-2,6-diaminopimelate + ATP = UDP-N-acetyl-alpha-D-muramoyl-L-alanyl-gamma-D-glutamyl-meso-2,6-diaminopimeloyl-D-alanyl-D-alanine + ADP + phosphate + H(+) [RHEA:28374]
  UDP-N-acetyl-alpha-D-muramoyl-L-alanyl-gamma-D-glutamyl-L-lysine + D-alanyl-D-alanine + ATP = UDP-N-acetyl-alpha-D-muramoyl-L-alanyl-gamma-D-glutamyl-L-lysyl-D-alanyl-D-alanine + ADP + phosphate + H(+) [RHEA:16085]
Member: lipid II isoglutaminyl synthase (glutamine-hydrolyzing) (EC 6.3.5.13); glutaminase (EC 3.5.1.2). Genes: gatD (A6E74_05075, A0A179ESC9)
  beta-D-GlcNAc-(1->4)-Mur2Ac(oyl-L-Ala-gamma-D-Glu-L-Lys-D-Ala-D-Ala)-di-trans,octa-cis-undecaprenyl diphosphate + L-glutamine + ATP + H2O = beta-D-GlcNAc-(1->4)-Mur2Ac(oyl-L-Ala-D-isoglutaminyl-L-Lys-D-Ala-D-Ala)-di-trans,octa-cis-undecaprenyl diphosphate + L-glutamate + ADP + phosphate + H(+) [RHEA:57928]
  L-glutamine + H2O = L-glutamate + NH4(+) [RHEA:15889]
Member: lipid II isoglutaminyl synthase (glutamine-hydrolyzing) (EC 6.3.5.13). Genes: murT (A6E74_05070, A0A179ETE4)
  beta-D-GlcNAc-(1->4)-Mur2Ac(oyl-L-Ala-gamma-D-Glu-L-Lys-D-Ala-D-Ala)-di-trans,octa-cis-undecaprenyl diphosphate + L-glutamine + ATP + H2O = beta-D-GlcNAc-(1->4)-Mur2Ac(oyl-L-Ala-D-isoglutaminyl-L-Lys-D-Ala-D-Ala)-di-trans,octa-cis-undecaprenyl diphosphate + L-glutamate + ADP + phosphate + H(+) [RHEA:57928]
  beta-D-GlcNAc-(1->4)-Mur2Ac(oyl-L-Ala-gamma-D-Glu-L-Lys-D-Ala-D-Ala)-di-trans,octa-cis-undecaprenyl diphosphate + ATP = beta-D-GlcNAc-(1->4)-Mur2Ac(oyl-L-Ala-gamma-D-O-P-Glu-L-Lys-D-Ala-D-Ala)-di-trans,octa-cis-undecaprenyl diphosphate + ADP [RHEA:59488]
  beta-D-GlcNAc-(1->4)-Mur2Ac(oyl-L-Ala-gamma-D-O-P-Glu-L-Lys-D-Ala-D-Ala)-di-trans,octa-cis-undecaprenyl diphosphate + NH4(+) = beta-D-GlcNAc-(1->4)-Mur2Ac(oyl-L-Ala-D-isoglutaminyl-L-Lys-D-Ala-D-Ala)-di-trans,octa-cis-undecaprenyl diphosphate + phosphate + H(+) [RHEA:57932]
Other members. Genes: A6E74_09995 (A0A179EPL9), A6E74_08095 (A0A179EQC6)
